MapMan bin: Protein homeostasis > ubiquitin-proteasome system > ubiquitin-fold protein conjugation > ubiquitin conjugation (ubiquitylation) > ubiquitin-ligase E3 activities > RING-domain E3 ligase activities > RING-H2-class ligase activities > CTL-subclass ligase
Species: Coffea canephora
Database: MapMan bin assignment (PLAZA 5.0)
Identifier: 19.2.2.1.4.3.3.3
Parent bin: Protein homeostasis > ubiquitin-proteasome system > ubiquitin-fold protein conjugation > ubiquitin conjugation (ubiquitylation) > ubiquitin-ligase E3 activities > RING-domain E3 ligase activities > RING-H2-class ligase activities

Genes assigned to this bin (12):
- Cc00_g05370
- Cc00_g06090
- Cc02_g03340
- Cc02_g18950
- Cc02_g27840
- Cc04_g06840
- Cc05_g11530
- Cc06_g03760
- Cc09_g09120
- Cc10_g04640
- Cc11_g03510
- Cc11_g09640
